UMP biosynthesis via salvage pathway in Mandrillus leucophaeus

Class: Pyrimidine metabolism. Proteins placed by automatic annotation (unreviewed entries).

Sub-pathway: UMP from uridine
Step 1 of 1: uridine/cytidine kinase (EC 2.7.1.48). Genes: ENSMLEG00000037571.1 (A0A2K5ZG03), ENSMLEG00000038306.1 (A0A2K5ZK33)
  uridine + ATP = UMP + ADP + H(+) [RHEA:16825]
  cytidine + ATP = CMP + ADP + H(+) [RHEA:24674]
Step 1 of 1: uridine/cytidine kinase (EC 2.7.1.48). Genes: ENSMLEG00000035887.1 (A0A2K5Z6C5), ENSMLEG00000037571.1 (A0A2K5ZFY6)
  cytidine + ATP = CMP + ADP + H(+) [RHEA:24674]
  uridine + ATP = UMP + ADP + H(+) [RHEA:16825]

Sub-pathway: uracil from uridine (phosphorylase route)
Step 1 of 1: uridine phosphorylase (EC 2.4.2.3); pyrimidine-nucleoside phosphorylase (EC 2.4.2.2). Genes: ENSMLEG00000006823.1 (A0A2K5XEN0), ENSMLEG00000022901.1 (A0A2K5XP44)
  uridine + phosphate = alpha-D-ribose 1-phosphate + uracil [RHEA:24388]
  2'-deoxyuridine + phosphate = 2-deoxy-alpha-D-ribose 1-phosphate + uracil [RHEA:22824]
